Vesicle trafficking > target membrane tethering > COG (Conserved-Oligomeric Golgi) complex > COG2 component
Chondrus crispus, MapMan bin assignment (Mercator4 X4, Ensembl Plants 39)

Identifier: 22.7.2.2
Parent bin: Vesicle trafficking > target membrane tethering > COG (Conserved-Oligomeric Golgi) complex

Genes assigned to this bin (1):
- CHC_T00003958001 (hypothetical protein)
